Pathway: Chlorocyclohexane and chlorobenzene degradation - Phreatobacter aquaticus
KEGG pathway paqt00361
Organism: Phreatobacter aquaticus (Prokaryotes > Bacteria > Alphaproteobacteria > Phreatobacter)
The steps and any description are KEGG's general ones. This genome's genes are matched to them by orthology.
Only part of this genome's gene assignments is listed here.
Class: Metabolism > Xenobiotics biodegradation and metabolism

## Reactions
  Tetrachlorohydroquinone => 2,3,6-Trichlorohydroquinone. Tetrachlorohydroquinone + 2 Glutathione <=> 2,3,6-Trichlorohydroquinone + Glutathione disulfide + Hydrochloric acid (R05402, EC 1.21.4.5). Catalysed by tetrachlorohydroquinone reductive dehalogenase: E8L99_15980.
  2,3,6-Trichlorohydroquinone => 2,6-Dichlorohydroquinone. 2,3,6-Trichlorohydroquinone + 2 Glutathione <=> 2,6-Dichlorohydroquinone + Glutathione disulfide + Hydrochloric acid (R05403, EC 1.21.4.5). Catalysed by tetrachlorohydroquinone reductive dehalogenase: E8L99_15980.
  2,5-Dichloro-carboxymethylenebut-2-en-4-olide => 2,5-Dichloro-4-oxohex-2-enedioate. 2,5-Dichloro-carboxymethylenebut-2-en-4-olide + H2O <=> 2,5-Dichloro-4-oxohex-2-enedioate (R06835, EC 3.1.1.45). Catalysed by carboxymethylenebutenolidase: E8L99_05745.
  Chloroacetic acid => Glycolate. Chloroacetic acid + H2O <=> Glycolate + Hydrochloric acid (R05287, EC 3.8.1.2, 3.8.1.3). Catalysed by 2-haloacid dehalogenase: E8L99_11655, E8L99_20040; haloacetate dehalogenase: E8L99_08310, E8L99_09745.
  cis-2-Chloro-4-carboxymethylenebut-2-en-1,4-olide => 2-Chloromaleylacetate. cis-2-Chloro-4-carboxymethylenebut-2-en-1,4-olide + H2O <=> 2-Chloromaleylacetate (R05511, EC 3.1.1.45). Catalysed by carboxymethylenebutenolidase: E8L99_05745.
  trans-4-Carboxymethylenebut-2-en-4-olide => 2-Maleylacetate. trans-4-Carboxymethylenebut-2-en-4-olide + H2O <=> 2-Maleylacetate (R06838, EC 3.1.1.45). Catalysed by carboxymethylenebutenolidase: E8L99_05745.
  4-Chlorocatechol => 3-Chloro-cis,cis-muconate. 4-Chlorocatechol + Oxygen <=> 3-Chloro-cis,cis-muconate (R04258, EC 1.13.11.1). Catalysed by catechol 1,2-dioxygenase: E8L99_03585.
  cis-4-Carboxymethylenebut-2-en-4-olide => 2-Maleylacetate. cis-4-Carboxymethylenebut-2-en-4-olide + H2O <=> 2-Maleylacetate (R03893, EC 3.1.1.45). Catalysed by carboxymethylenebutenolidase: E8L99_05745.
  Protoanemonin => cis-Acetylacrylate. Protoanemonin + H2O <=> cis-Acetylacrylate (R05510, EC 3.1.1.45). Catalysed by carboxymethylenebutenolidase: E8L99_05745.
  4-Chlorocatechol => 5-Chloro-2-hydroxymuconic semialdehyde. 4-Chlorocatechol + Oxygen <=> 5-Chloro-2-hydroxymuconic semialdehyde (R05406, EC 1.13.11.2). Catalysed by catechol 2,3-dioxygenase: E8L99_07025, E8L99_11820.
  Tetrachlorocatechol => Tetrachloro-cis,cis-muconate. Tetrachlorocatechol + Oxygen <=> Tetrachloro-cis,cis-muconate (R09134, EC 1.13.11.1). Catalysed by catechol 1,2-dioxygenase: E8L99_03585.
  2,3,5-Trichlorodienelactone => 2,3,5-Trichloromaleylacetate. 2,3,5-Trichlorodienelactone + H2O <=> 2,3,5-Trichloromaleylacetate (R09136, EC 3.1.1.45). Catalysed by carboxymethylenebutenolidase: E8L99_05745.
